5-phospho-alpha-D-ribose 1-diphosphate biosynthesis in Sphingopyxis witflariensis

Class: Metabolic intermediate biosynthesis. Proteins placed by automatic annotation (unreviewed entries).

Sub-pathway: 5-phospho-alpha-D-ribose 1-diphosphate from D-ribose 5-phosphate (route I)
Step 1 of 1: ribose-phosphate diphosphokinase (EC 2.7.6.1). Genes: prs (CDQ91_15690, A0A2D0AMZ7)
  D-ribose 5-phosphate + ATP = 5-phospho-alpha-D-ribose 1-diphosphate + AMP + H(+) [RHEA:15609]
